KEGG_CAPPING_PROTEIN_(ACTIN_FILAMENT)_MUSCLE_Z-LINE,_ALPHA
Populus trichocarpa, PlantGSEA

capping protein (actin filament) muscle Z-line, alpha

Genes (2):
Potri.005G025300, Potri.013G017000
